Sucrose metabolism in Johnsonella ignava ATCC 51276

Class: Glycan biosynthesis. Proteins placed by automatic annotation (unreviewed entries).

Other members. Genes: HMPREF9333_00478 (G5GFY9)
